L-isoleucine biosynthesis in Pantoea agglomerans

Class: Amino-acid biosynthesis. Proteins placed by automatic annotation (unreviewed entries).

Sub-pathway: 2-oxobutanoate from L-threonine
Step 1 of 1: threonine ammonia-lyase (EC 4.3.1.19). Genes: ilvA (NCTC9381_00303, A0A379A967)
  L-threonine = 2-oxobutanoate + NH4(+) [RHEA:22108]

Sub-pathway: L-isoleucine from 2-oxobutanoate
Step 1 of 4: acetolactate synthase (EC 2.2.1.6). Genes: ilvH (NCTC9381_04392, A0A2A7V5R6)
  2 pyruvate + H(+) = (2S)-2-acetolactate + CO2 [RHEA:25249]
Step 2 of 4: ketol-acid reductoisomerase (NADP(+)) (EC 1.1.1.86); ketol-acid reductoisomerase [NAD(P)(+)] (EC 1.1.1.383). Genes: ilvC (NCTC9381_00305, A0A379A9F9)
  (2R)-2,3-dihydroxy-3-methylbutanoate + NADP(+) = (2S)-2-acetolactate + NADPH + H(+) [RHEA:22068]
  (2R,3R)-2,3-dihydroxy-3-methylpentanoate + NADP(+) = (S)-2-ethyl-2-hydroxy-3-oxobutanoate + NADPH + H(+) [RHEA:13493]
Step 3 of 4: dihydroxy-acid dehydratase (EC 4.2.1.9). Genes: ilvD (C7430_107221, A0A2V1YFF3)
  (2R,3R)-2,3-dihydroxy-3-methylpentanoate = (S)-3-methyl-2-oxopentanoate + H2O [RHEA:27694]
  (2R)-2,3-dihydroxy-3-methylbutanoate = 3-methyl-2-oxobutanoate + H2O [RHEA:24809]
Step 4 of 4: branched-chain-amino-acid transaminase (EC 2.6.1.42). Genes: ilvE (NCTC9381_00301, A0A379A984)
  L-leucine + 2-oxoglutarate = 4-methyl-2-oxopentanoate + L-glutamate [RHEA:18321]
  L-valine + 2-oxoglutarate = 3-methyl-2-oxobutanoate + L-glutamate [RHEA:24813]
  L-isoleucine + 2-oxoglutarate = (S)-3-methyl-2-oxopentanoate + L-glutamate [RHEA:24801]
